Clusters of the STRING functional association network
Organism: Phoenix dactylifera
Each line gives the genes, then the name.

LOC103702523, LOC103705913, LOC103710352, LOC103718417, LOC103721794, LOC103718015 -> Mixed, incl. Cyclin-dependent kinase regulatory subunit, and Cyclin binding
LOC103701098, LOC103711692, LOC103717872, LOC103718916, LOC103723248, LOC103710197 -> Mixed, incl. Cyclin-dependent kinase regulatory subunit, and Cyclin binding
LOC103705828, LOC103723135, LOC103723342, LOC108511064, LOC103718236 -> Mixed, incl. Non-membrane spanning protein tyrosine kinase activity, and Cyclin binding
LOC103698200, LOC103699837, LOC103709187, LOC103710969, LOC103713447, LOC103714071, LOC103716924, LOC103711208, LOC103716183, LOC103714333 -> Chromosome passenger complex, and Ring finger
LOC103698245, LOC103700842, LOC103701339, LOC103702328, LOC103702413, LOC103702837, LOC103705140, LOC103705661, LOC103706510, LOC103706630, LOC103708482, LOC103709956, LOC103710592, LOC103710966, LOC103711509, LOC103712426, LOC103712730, LOC103712847, LOC103713191, LOC103713614, LOC103714368, LOC103715168, LOC103715254, LOC103715383, LOC103715293, LOC103716493, LOC103717188, LOC103717567, LOC103719978, LOC103720023, LOC103721788, LOC103721548, LOC103721740, LOC103722386, LOC103696721, LOC103701911, LOC103707020, LOC103707389, LOC103718875, LOC103724329, LOC113461033, LOC103723562, LOC103699054, LOC103698705, LOC103700193, LOC113462610, LOC103707534, LOC103705708, LOC103710280, LOC103708497, LOC103711307, LOC103712191, LOC113463215, LOC103701390, LOC103721770, LOC103719264 -> Microtubule motor activity, and Microtubule associated protein (MAP65/ASE1 family)
LOC103698245, LOC103700842, LOC103701339, LOC103702328, LOC103702413, LOC103702837, LOC103705140, LOC103705661, LOC103706510, LOC103706630, LOC103708482, LOC103709956, LOC103710592, LOC103710966, LOC103711509, LOC103712730, LOC103712847, LOC103713191, LOC103713614, LOC103714368, LOC103715168, LOC103715254, LOC103715383, LOC103715293, LOC103716493, LOC103717188, LOC103717567, LOC103719978, LOC103720023, LOC103721788, LOC103721548, LOC103721740, LOC103722386, LOC103696721, LOC103701911, LOC103707020, LOC103707389, LOC103718875, LOC113461033, LOC103723562, LOC103699054, LOC103698705, LOC103700193, LOC113462610, LOC103707534, LOC103705708, LOC103711307, LOC113463215, LOC103701390, LOC103721770, LOC103719264 -> Microtubule motor activity, and Microtubule associated protein (MAP65/ASE1 family)
LOC103698245, LOC103700842, LOC103701339, LOC103702328, LOC103702413, LOC103702837, LOC103705140, LOC103705661, LOC103706510, LOC103709956, LOC103710592, LOC103710966, LOC103711509, LOC103712730, LOC103713191, LOC103713614, LOC103714368, LOC103715168, LOC103715254, LOC103715383, LOC103715293, LOC103716493, LOC103717567, LOC103719978, LOC103720023, LOC103721788, LOC103721548, LOC103721740, LOC103722386, LOC103696721, LOC103701911, LOC103707020, LOC103707389, LOC103718875, LOC113461033, LOC103723562, LOC103699054, LOC103698705, LOC103705708, LOC103711307, LOC103701390 -> Microtubule associated protein (MAP65/ASE1 family), and Microtubule motor activity
LOC103698245, LOC103700842, LOC103701339, LOC103702328, LOC103702413, LOC103702837, LOC103705140, LOC103705661, LOC103706510, LOC103709956, LOC103710592, LOC103710966, LOC103711509, LOC103712730, LOC103713614, LOC103714368, LOC103715168, LOC103715254, LOC103715383, LOC103715293, LOC103717567, LOC103719978, LOC103721788, LOC103721548, LOC103696721, LOC103701911, LOC103707020, LOC103707389, LOC103718875, LOC113461033, LOC103723562, LOC103699054, LOC103698705, LOC103711307 -> Mixed, incl. Spindle elongation, and Microtubule associated protein (MAP65/ASE1 family)
LOC103698245, LOC103700842, LOC103701339, LOC103702413, LOC103705140, LOC103705661, LOC103706510, LOC103710592, LOC103710966, LOC103711509, LOC103712730, LOC103713614, LOC103714368, LOC103715168, LOC103715254, LOC103715293, LOC103717567, LOC103721788, LOC103721548, LOC103696721, LOC103701911, LOC103707020, LOC103707389, LOC103718875, LOC113461033, LOC103723562, LOC103711307 -> Mixed, incl. Microtubule associated protein (MAP65/ASE1 family), and NMS complex
LOC103698245, LOC103700842, LOC103701339, LOC103705140, LOC103705661, LOC103706510, LOC103710592, LOC103710966, LOC103711509, LOC103714368, LOC103715254, LOC103715293, LOC103717567, LOC103721788, LOC103721548, LOC103701911, LOC103707020, LOC103707389, LOC103718875, LOC113461033, LOC103723562, LOC103711307 -> Mixed, incl. NMS complex, and Spindle elongation
LOC103698245, LOC103700842, LOC103705140, LOC103705661, LOC103710592, LOC103714368, LOC103715254, LOC103717567, LOC103721788, LOC103701911, LOC113461033, LOC103723562, LOC103711307 -> Mixed, incl. NMS complex, and Meiotic spindle checkpoint signaling
LOC103698245, LOC103710592, LOC103714368, LOC103721788, LOC103701911, LOC103723562 -> NMS complex, and Meiotic spindle checkpoint signaling
LOC103701339, LOC103711509, LOC103715293, LOC103707020, LOC103707389 -> Mixed, incl. Plus-end directed microtubule sliding, and Metaxylem development
LOC103706630, LOC103717188, LOC103700193, LOC103707534, LOC103721770 -> Spindle elongation, and Microtubule motor activity
LOC103700242, LOC103708993, LOC103711627, LOC103715085, LOC103721229, LOC103722142, LOC103723469, LOC103723694, LOC103706968 -> Mixed, incl. Negative regulation of microtubule depolymerization, and Metaxylem development
LOC103695867, LOC103695884, LOC103695976, LOC103696423, LOC103697868, LOC103700643, LOC103701586, LOC103701984, LOC103702295, LOC103702930, LOC103703567, LOC103703585, LOC103705079, LOC103705385, LOC103705453, LOC103705532, LOC103708222, LOC103709713, LOC103711305, LOC103711268, LOC103711377, LOC103711400, LOC103711482, LOC103712516, LOC103712438, LOC103713297, LOC103713494, LOC103715285, LOC103715840, LOC103716546, LOC103716805, LOC103717408, LOC103717843, LOC103718445, LOC103718443, LOC103718808, LOC103721855, LOC103701726, LOC108511009, LOC103713982, LOC108511828, LOC103723611, LOC113461395, LOC113461992, LOC103700383, LOC103702579, LOC113461537, LOC103702485, LOC103713299, LOC103713278, LOC103710952, LOC103716940, LOC103717740, LOC103720241, LOC113463720, LOC103722479 -> Mixed, incl. Microtubule motor activity, and SBP domain
LOC103695867, LOC103695884, LOC103695976, LOC103696423, LOC103697868, LOC103701586, LOC103701984, LOC103702295, LOC103703567, LOC103703585, LOC103705079, LOC103705385, LOC103705453, LOC103705532, LOC103708222, LOC103709713, LOC103711305, LOC103711400, LOC103711482, LOC103712438, LOC103713297, LOC103713494, LOC103715285, LOC103715840, LOC103716546, LOC103717408, LOC103717843, LOC103718808, LOC103721855, LOC103701726, LOC108511009, LOC103713982, LOC108511828, LOC103723611, LOC113461395, LOC113461992, LOC113461537, LOC103702485, LOC103713299, LOC103713278, LOC103710952, LOC103716940 -> Mixed, incl. Kinesin complex, and SBP domain
LOC103695867, LOC103695884, LOC103695976, LOC103697868, LOC103701984, LOC103702295, LOC103703567, LOC103703585, LOC103705079, LOC103705385, LOC103705453, LOC103708222, LOC103709713, LOC103711305, LOC103711400, LOC103711482, LOC103712438, LOC103713297, LOC103713494, LOC103715285, LOC103715840, LOC103717408, LOC103717843, LOC103718808, LOC103721855, LOC103701726, LOC103713982, LOC108511828, LOC103723611, LOC113461395, LOC113461537, LOC103702485, LOC103713299, LOC103713278, LOC103710952, LOC103716940 -> Mixed, incl. Plus-end-directed microtubule motor activity, and Kinesins
LOC103695884, LOC103695976, LOC103697868, LOC103701984, LOC103702295, LOC103703567, LOC103705079, LOC103705453, LOC103708222, LOC103709713, LOC103711305, LOC103711400, LOC103711482, LOC103712438, LOC103713494, LOC103715285, LOC103715840, LOC103717408, LOC103718808, LOC103721855, LOC103701726, LOC103713982, LOC108511828, LOC103723611, LOC113461395, LOC113461537, LOC103702485, LOC103713299, LOC103713278, LOC103716940 -> Plus-end-directed microtubule motor activity, and Kinesins
LOC103695884, LOC103695976, LOC103701984, LOC103703567, LOC103705079, LOC103705453, LOC103708222, LOC103709713, LOC103711305, LOC103711482, LOC103713494, LOC103715840, LOC103717408, LOC103718808, LOC113461395, LOC113461537, LOC103702485, LOC103713278 -> Plus-end-directed microtubule motor activity, and Kinesins
LOC103695687, LOC103695693, LOC103695934, LOC103696227, LOC103696386, LOC103697164, LOC103698765, LOC103698881, LOC103700960, LOC103701492, LOC103701866, LOC103701994, LOC103702162, LOC103702308, LOC103702530, LOC103702897, LOC103703165, LOC103703629, LOC103703865, LOC103704368, LOC103704482, LOC103704516, LOC103704648, LOC103704554, LOC103704944, LOC103706408, LOC103706959, LOC103707233, LOC103707841, LOC103709421, LOC103710570, LOC103711420, LOC103711864, LOC103712149, LOC103712982, LOC103712940, LOC103713135, LOC103713997, LOC103714953, LOC103715133, LOC103715604, LOC103716166, LOC103716406, LOC103717160, LOC103717303, LOC103717460, LOC103717462, LOC103717742, LOC103717808, LOC103718106, LOC103718755, LOC103719256, LOC103719720, LOC103719675, LOC103721685, LOC103722181, LOC103723205, LOC103723425, LOC103723931, LOC108511551 -> Cytosolic large ribosomal subunit
LOC103695884, LOC103695976, LOC103701984, LOC103703567, LOC103705079, LOC103705453, LOC103711305, LOC103711482, LOC103715840, LOC103717408, LOC103702485, LOC103713278 -> Kinesins, and Plus-end-directed microtubule motor activity
LOC103703567, LOC103711305, LOC103711482, LOC103717408, LOC103702485, LOC103713278 -> Mixed, incl. Tetratricopeptide repeat, and Plus-end-directed microtubule motor activity
LOC103697868, LOC103711400, LOC103712438, LOC103715285, LOC103723611, LOC103716940 -> Mixed, incl. Regulation of leaf formation, and Calponin homology domain
LOC103695693, LOC103695934, LOC103696386, LOC103697164, LOC103698765, LOC103698881, LOC103700960, LOC103701492, LOC103701866, LOC103702162, LOC103702308, LOC103702530, LOC103702897, LOC103703165, LOC103703629, LOC103703865, LOC103704368, LOC103704482, LOC103704516, LOC103704648, LOC103704554, LOC103704944, LOC103706408, LOC103706959, LOC103707233, LOC103709421, LOC103710570, LOC103711420, LOC103711864, LOC103712149, LOC103712982, LOC103712940, LOC103713997, LOC103714953, LOC103715133, LOC103715604, LOC103716166, LOC103716406, LOC103717160, LOC103717303, LOC103717460, LOC103717462, LOC103717742, LOC103717808, LOC103718106, LOC103718755, LOC103719256, LOC103719720, LOC103719675, LOC103721685, LOC103722181, LOC103723205, LOC103723425, LOC103723931, LOC108511551 -> Cytosolic large ribosomal subunit
LOC103700643, LOC103702930, LOC103711268, LOC103711377, LOC103712516, LOC103718445, LOC103718443, LOC103700383, LOC103702579, LOC103717740, LOC103720241, LOC103722479 -> Cellulose synthase, and Nuclear pore
LOC103695693, LOC103695934, LOC103696386, LOC103697164, LOC103698765, LOC103698881, LOC103700960, LOC103701492, LOC103701866, LOC103702162, LOC103702308, LOC103702530, LOC103702897, LOC103703165, LOC103703865, LOC103704368, LOC103704516, LOC103704648, LOC103704554, LOC103704944, LOC103706408, LOC103706959, LOC103707233, LOC103709421, LOC103710570, LOC103711420, LOC103711864, LOC103712149, LOC103712982, LOC103712940, LOC103713997, LOC103715133, LOC103715604, LOC103716166, LOC103717160, LOC103717303, LOC103717460, LOC103717462, LOC103717742, LOC103717808, LOC103718106, LOC103718755, LOC103719256, LOC103719720, LOC103719675, LOC103722181, LOC103723205, LOC103723425, LOC103723931, LOC108511551 -> Cytosolic large ribosomal subunit
LOC103696022, LOC103696150, LOC103697600, LOC103704645, LOC103705819, LOC103709316, LOC103715078, LOC103722288, LOC103723934, LOC103698941, LOC103715942 -> Mixed, incl. Domain of unknown function (DUF3490), and Positive regulation of brassinosteroid mediated signaling pathway
LOC103696150, LOC103704645, LOC103705819, LOC103709316, LOC103722288 -> Embryo sac cellularization, and Rare lipoprotein A (RlpA)-like double-psi beta-barrel
LOC103695693, LOC103695934, LOC103696386, LOC103697164, LOC103698765, LOC103698881, LOC103700960, LOC103701492, LOC103701866, LOC103702162, LOC103702308, LOC103702530, LOC103702897, LOC103703165, LOC103704368, LOC103704516, LOC103704648, LOC103704554, LOC103706408, LOC103706959, LOC103707233, LOC103709421, LOC103710570, LOC103711420, LOC103711864, LOC103712149, LOC103712982, LOC103712940, LOC103713997, LOC103715133, LOC103715604, LOC103716166, LOC103717160, LOC103717303, LOC103717462, LOC103717742, LOC103718106, LOC103718755, LOC103719256, LOC103719675, LOC103722181, LOC103723205, LOC103723425, LOC103723931, LOC108511551 -> Cytosolic large ribosomal subunit
LOC103696096, LOC103696257, LOC103696436, LOC103697099, LOC103698418, LOC103698526, LOC103699051, LOC103699069, LOC103702060, LOC103702179, LOC103702594, LOC103702580, LOC103702671, LOC103703496, LOC103704332, LOC103704891, LOC103705199, LOC103705926, LOC103709025, LOC103709416, LOC103714000, LOC103714770, LOC103714830, LOC103716250, LOC103717087, LOC103717306, LOC103718047, LOC103718623, LOC103719342, LOC103720113, LOC103722500, LOC103722900, LOC103722980, LOC103696181, LOC103701170, LOC103703717, LOC103723937, LOC103723531, LOC103722803, LOC103697733, LOC103701128, LOC103701730, LOC103701358, LOC103701408, LOC103714778, LOC103716372 -> Homologous recombination, and Sensing of DNA Double Strand Breaks
LOC103696436, LOC103697099, LOC103698418, LOC103698526, LOC103699051, LOC103699069, LOC103702060, LOC103702179, LOC103702580, LOC103702671, LOC103704332, LOC103704891, LOC103705199, LOC103705926, LOC103709025, LOC103709416, LOC103714000, LOC103714770, LOC103716250, LOC103717087, LOC103717306, LOC103718047, LOC103718623, LOC103719342, LOC103720113, LOC103722500, LOC103722900, LOC103722980, LOC103696181, LOC103701170, LOC103703717, LOC103723531, LOC103722803, LOC103697733, LOC103701128, LOC103701730, LOC103701358, LOC103701408, LOC103714778, LOC103716372 -> Homologous recombination, and Sensing of DNA Double Strand Breaks
LOC103696436, LOC103697099, LOC103698418, LOC103698526, LOC103699051, LOC103699069, LOC103702060, LOC103702179, LOC103702580, LOC103704332, LOC103704891, LOC103705199, LOC103709416, LOC103714000, LOC103714770, LOC103716250, LOC103717087, LOC103717306, LOC103718047, LOC103718623, LOC103719342, LOC103720113, LOC103722500, LOC103722900, LOC103722980, LOC103696181, LOC103701170, LOC103703717, LOC103723531, LOC103722803, LOC103697733, LOC103701128, LOC103701730, LOC103701358, LOC103701408 -> Homologous recombination, and Sensing of DNA Double Strand Breaks
LOC103696436, LOC103697099, LOC103698418, LOC103698526, LOC103699069, LOC103702060, LOC103702580, LOC103705199, LOC103714000, LOC103714770, LOC103716250, LOC103717306, LOC103719342, LOC103722500, LOC103722980, LOC103701170, LOC103703717, LOC103723531, LOC103722803, LOC103701128, LOC103701730, LOC103701358 -> Sensing of DNA Double Strand Breaks, and Breast cancer carboxy-terminal domain
LOC103696436, LOC103698418, LOC103698526, LOC103702060, LOC103702580, LOC103705199, LOC103714770, LOC103716250, LOC103717306, LOC103719342, LOC103722500, LOC103722980, LOC103703717, LOC103723531, LOC103722803 -> Sensing of DNA Double Strand Breaks, and BRCA1-BARD1 complex
LOC103696436, LOC103698418, LOC103698526, LOC103714770, LOC103716250, LOC103719342, LOC103722500, LOC103722980, LOC103703717, LOC103723531 -> Sensing of DNA Double Strand Breaks, and BRCA1-BARD1 complex
LOC103698526, LOC103714770, LOC103719342, LOC103722980, LOC103723531 -> Sensing of DNA Double Strand Breaks
LOC103696436, LOC103698418, LOC103716250, LOC103722500, LOC103703717 -> BRCA1-BARD1 complex, and Rad51C-XRCC3 complex
LOC103702060, LOC103702580, LOC103705199, LOC103717306, LOC103722803 -> Mre11 complex, and FAT domain
LOC103695693, LOC103696386, LOC103698765, LOC103698881, LOC103700960, LOC103701492, LOC103701866, LOC103702162, LOC103702308, LOC103702530, LOC103702897, LOC103704368, LOC103704516, LOC103704648, LOC103704554, LOC103706408, LOC103706959, LOC103707233, LOC103709421, LOC103710570, LOC103711420, LOC103711864, LOC103712149, LOC103712982, LOC103712940, LOC103713997, LOC103715133, LOC103715604, LOC103716166, LOC103717160, LOC103717303, LOC103717742, LOC103718106, LOC103718755, LOC103719675, LOC103722181, LOC103723205, LOC103723425, LOC103723931, LOC108511551 -> Cytosolic large ribosomal subunit
